Citrate cycle (TCA cycle) - Candidatus Methanospirare jalkutatii
KEGG pathway mjk00020
Organism: Candidatus Methanospirare jalkutatii (Prokaryotes > Archaea > Methanobacteriota > Methanospirare)
Projected from a reference pathway through KEGG orthologs, so not all of it need apply to this organism.
Only part of this genome's gene assignments is listed here.
Class: Metabolism > Carbohydrate metabolism

The citrate cycle (TCA cycle, Krebs cycle) is an important aerobic pathway for the final steps of the oxidation of carbohydrates and fatty acids. The cycle starts with acetyl-CoA, the activated form of acetate, derived from glycolysis and pyruvate oxidation for carbohydrates and from beta oxidation of fatty acids. The two-carbon acetyl group in acetyl-CoA is transferred to the four-carbon compound of oxaloacetate to form the six-carbon compound of citrate. In a series of reactions two carbons in citrate are oxidized to CO2 and the reaction pathway supplies NADH for use in the oxidative phosphorylation and other metabolic processes. The pathway also supplies important precursor metabolites including 2-oxoglutarate. At the end of the cycle the remaining four-carbon part is transformed back to oxaloacetate. According to the genome sequence data, many organisms seem to lack genes for the full cycle, but contain genes for specific segments.

Reactions
  Fumarate <=> (S)-Malate. (S)-Malate <=> Fumarate + H2O (R01082, EC 4.2.1.2). Catalysed by fumarate hydratase subunit alpha: N2V74_06955.
